Carbamoyl phosphate degradation in Granulicatella balaenopterae

Class: Metabolic intermediate metabolism. Proteins placed by automatic annotation (unreviewed entries).

Sub-pathway: CO(2) and NH(3) from carbamoyl phosphate
Step 1 of 1: carbamate kinase (EC 2.7.2.2). Genes: SAMN05421767_12328 (A0A1H9M2R3)
  hydrogencarbonate + NH4(+) + ATP = carbamoyl phosphate + ADP + H2O + H(+) [RHEA:10152]
